# Degradation of flavonoids - Rickettsia philipii
KEGG pathway rph00946
Organism: Rickettsia philipii (Prokaryotes > Bacteria > Alphaproteobacteria > Rickettsia)
Genes are placed on KEGG's reference pathway by orthology. The organism may not use every step.
Class: Metabolism > Biosynthesis of other secondary metabolites

Flavonoids are polyphenolic compounds with the C6-C3-C6 skeleton structure. Natural flavonoids, including their O-glycoside and C-glycoside forms, are synthesized as plant secondary metabolites and thus ubiquitously found in foods of plant origin. Because of the potential health benefits of dietary flavonoids, there has been much interest in characterizing the involvement of gut microbiome and identifying key metabolites and their interactions. For example, equol metabolized from soy products is known to have estrogenic activity.

Reactions
- Daidzin => Daidzein. Daidzin + H2O <=> Daidzein + beta-D-Glucose (R13051, EC 3.2.1.21). Catalysed by beta-glucosidase: RSA_06065.
- Genistin => Genistein. Genistin + H2O <=> Genistein + beta-D-Glucose (R13052, EC 3.2.1.21). Catalysed by beta-glucosidase: RSA_06065.
- Isoquercitrin => Quercetin. Isoquercitrin + H2O <=> Quercetin + beta-D-Glucose (R13065, EC 3.2.1.21). Catalysed by beta-glucosidase: RSA_06065.
- Naringenin 7-O-beta-D-glucoside => Naringenin. Naringenin 7-O-beta-D-glucoside + H2O <=> Naringenin + beta-D-Glucose (R13081, EC 3.2.1.21). Catalysed by beta-glucosidase: RSA_06065.
